L-methionine biosynthesis via salvage pathway in Xanthomonas populi

Class: Amino-acid biosynthesis. Proteins placed by automatic annotation (unreviewed entries).

Sub-pathway: L-methionine from S-methyl-5-thio-alpha-D-ribose 1-phosphate
Step 1 of 6: S-methyl-5-thioribose-1-phosphate isomerase (EC 5.3.1.23). Genes: mtnA (XpopCFBP1817_17325, A0A2S7EFR8)
  5-(methylsulfanyl)-alpha-D-ribose 1-phosphate = 5-(methylsulfanyl)-D-ribulose 1-phosphate [RHEA:19989]
  5-deoxy-alpha-D-ribose 1-phosphate = 5-deoxy-D-ribulose 1-phosphate [RHEA:61296]
Step 2 of 6: methylthioribulose 1-phosphate dehydratase (EC 4.2.1.109). Genes: mtnB (XpopCFBP1817_17695, A0A2S7EE43)
  5-(methylsulfanyl)-D-ribulose 1-phosphate = 5-methylsulfanyl-2,3-dioxopentyl phosphate + H2O [RHEA:15549]
Step 3 of 6: acireductone synthase (EC 3.1.3.77). Genes: mtnC (XpopCFBP1817_17705, A0A2S7EE46)
  5-methylsulfanyl-2,3-dioxopentyl phosphate + H2O = 1,2-dihydroxy-5-(methylsulfanyl)pent-1-en-3-one + phosphate [RHEA:21700]
Step 5 of 6: acireductone dioxygenase (Ni(2+)-requiring) (EC 1.13.11.53); acireductone dioxygenase (Fe(2+)-requiring) (EC 1.13.11.54). Genes: mtnD (XpopCFBP1817_17700, A0A2S7EE65)
  1,2-dihydroxy-5-(methylsulfanyl)pent-1-en-3-one + O2 = 3-(methylsulfanyl)propanoate + CO + formate + 2 H(+) [RHEA:14161]
  1,2-dihydroxy-5-(methylsulfanyl)pent-1-en-3-one + O2 = 4-methylsulfanyl-2-oxobutanoate + formate + 2 H(+) [RHEA:24504]
